Organism: Sus scrofa

Inferred computationally, by protein orthology, from the curated human pathway; names of forms and residue numbers follow that pathway's proteins.

Steps:

1. GSK3B phosphorylates p-NFE2L2
Equation: ATP + p-NFE2L2 → 2 ADP + p-S344, 347 NFE2L2
Compartment: nucleoplasm
Catalyst: GSK3B, protein serine/threonine kinase activity (EC 2.7.11.-)
Where:
  p-NFE2L2 = any of phospho-NFE2L2 {O-phospho-L-serine, O-phospho-L-threonine}
  p-S344, 347 NFE2L2 = any of phospho-NFE2L2 {O-phospho-L-serine, O-phospho-L-threonine, O-phospho-L-serine at 344, O-phospho-L-serine at 347}
Evidence (PubMed): 29717933, 21245377, 22964642, 22751928, 22142471, 32284348, 16551619
Follows, from another pathway: NRF2 translocates into nucleus

Genes (2): GSK3B, NFE2L2

These steps make up the pathway: GSK3B and BTRC:CUL1-mediated-degradation of NFE2L2
Reactome R-SSC-9762114

Parent pathway: Nuclear events mediated by NFE2L2

Evidence (PubMed): 29717933, 21245377, 22751928, 25937177, 31945188, 22142471, 16551619, 32284348